Pyrimidine metabolism in Halobacillus halophilus DSM 2266 type strain DSM 2266
Subsystem of EMBL GEMs Halobacillus halophilus DSM 2266 type strain DSM 2266, a genome-scale metabolic model of Halobacillus halophilus DSM 2266 type strain DSM 2266. It holds 4 reactions and 3 genes.
The model file names no subsystems; reactions are grouped by the subsystem or pathway that their identifiers have in BiGG, VMH, KEGG or MetaCyc, so a group may be only a fragment of its pathway.

1. DCMP deaminase (DCMPDA), EC 3.5.4.12
   DCMP + H+ + H2O ⇌ DUMP + Ammonium  (cytosol)
   Genes: WP_014643820.1

2. Pyrimidine-nucleoside phosphorylase (cytosine) (PYNP1), EC 2.4.2.2
   Cytosine + Alpha-D-Ribose 1-phosphate → Cytidine + Phosphate  (cytosol)
   Genes: WP_014643590.1

3. ITP:cytidine 5'-phosphotransferase (ITCY), EC 2.7.1.48
   Cytidine + ITP → CMP + H+ + IDP  (cytosol)
   Genes: WP_014643843.1

4. Uridine kinase (ITP:Uridine) (URIK3), EC 2.7.1.48
   ITP + Uridine → H+ + IDP + UMP  (cytosol)
   Genes: WP_014643843.1